# Bacterial secretion system - Mycobacterium kubicae
KEGG pathway mku03070
Organism: Mycobacterium kubicae (Prokaryotes > Bacteria > Actinomycetota > Mycobacterium)
Projected from a reference pathway through KEGG orthologs, so not all of it need apply to this organism.
Class: Environmental Information Processing > Membrane transport

Genes
secD (I2456_10425): protein translocase subunit SecD [K03072]
secF (I2456_10430): protein translocase subunit SecF [K03074]
secE (I2456_04935): preprotein translocase subunit SecE [K03073]
secG (I2456_11085): preprotein translocase subunit SecG [K03075]
secY (I2456_05475): preprotein translocase subunit SecY [K03076]
yajC (I2456_10420): preprotein translocase subunit YajC [K03210]
yidC (I2456_27965): membrane protein insertase YidC [K03217]
secA (I2456_06650): preprotein translocase subunit SecA [K03070; EC 7.4.2.8]
secA2 (I2456_13355): accessory Sec system translocase SecA2 [K03070; EC 7.4.2.8]
ftsY (I2456_08990): signal recognition particle-docking protein FtsY [K03110]
ffh (I2456_09020): signal recognition particle protein [K03106; EC 3.6.5.4]
tatA (I2456_15140): Sec-independent protein translocase subunit TatA [K03116]
tatB (I2456_19870): Sec-independent protein translocase subunit TatB [K03117]
tatC (I2456_15135): twin-arginine translocase subunit TatC [K03118]
